L-threonine degradation via propanoate pathway in Pseudogracilibacillus auburnensis

Class: Amino-acid degradation. Proteins placed by automatic annotation (unreviewed entries).

Sub-pathway: propanoate from L-threonine
Step 1 of 4: threonine ammonia-lyase (EC 4.3.1.19). Genes: DFR56_1053 (A0A2V3W527)
  L-threonine = 2-oxobutanoate + NH4(+) [RHEA:22108]
